glycolysis > cytosolic branch > triosephosphate isomerase (TPI)
Eucalyptus grandis, MapMan bin assignment (MapMan 3, Phytozome 201)

Identifier: 4.1.7
Parent bin: glycolysis > cytosolic branch

Genes assigned to this bin (2):
- LOC104420884 (triosephosphate isomerase, cytosolic)
- LOC104422491 (triosephosphate isomerase, cytosolic)
